XMP biosynthesis via de novo pathway in Candidatus Nitrosomarinus catalinensis

Class: Purine metabolism. Proteins placed by automatic annotation (unreviewed entries).

Sub-pathway: XMP from IMP
Step 1 of 1: IMP dehydrogenase (EC 1.1.1.205). Genes: guaB_1 (NMSP_0190, A0A2Z2HHZ7)
  IMP + NAD(+) + H2O = XMP + NADH + H(+) [RHEA:11708]
